Cagra.4306s0015 targets
Capsella grandiflora, PlantRegMap

Method: promoter scan with the factor's binding motif, no further support

Genes with the motif in their promoter (153):
Cagra.1917s0018, Cagra.0301s0077, Cagra.8996s0011, Cagra.2350s0005, Cagra.1361s0035, Cagra.0248s0036, Cagra.14503s0010, Cagra.0686s0087, Cagra.1475s0005, Cagra.1078s0004, Cagra.1062s0057, Cagra.3527s0018, Cagra.2460s0025, Cagra.0802s0004, Cagra.14813s0002, Cagra.2600s0002, Cagra.2848s0008, Cagra.0228s0063, Cagra.12326s0002, Cagra.1671s0195, Cagra.0964s0002, Cagra.5414s0050, Cagra.0050s0122, Cagra.1043s0036, Cagra.10427s0037,
Cagra.0605s0013, Cagra.20730s0001, Cagra.4222s0004, Cagra.0410s0002, Cagra.2991s0022, Cagra.3359s0005, Cagra.7484s0004, Cagra.1508s0053, Cagra.2179s0040, Cagra.0050s0079, Cagra.0805s0020, Cagra.1085s0086, Cagra.0402s0033, Cagra.14503s0001, Cagra.16818s0001, Cagra.0483s0044, Cagra.3954s0013, Cagra.1681s0053, Cagra.0612s0019, Cagra.1262s0042, Cagra.3641s0010, Cagra.0701s0014, Cagra.1659s0016, Cagra.3517s0054, Cagra.4909s0003,
Cagra.5414s0051, Cagra.1696s0047, Cagra.3395s0001, Cagra.4222s0006, Cagra.1957s0004, Cagra.13574s0002, Cagra.4111s0001, Cagra.1317s0017, Cagra.2622s0020, Cagra.1043s0006, Cagra.0537s0023, Cagra.3648s0002, Cagra.0917s0014, Cagra.0796s0030, Cagra.5393s0001, Cagra.2261s0015, Cagra.1629s0074, Cagra.1225s0060, Cagra.3651s0011, Cagra.1361s0036, Cagra.0248s0121, Cagra.0445s0006, Cagra.4326s0002, Cagra.1508s0080, Cagra.6943s0017,
Cagra.1626s0037, Cagra.0301s0006, Cagra.0257s0002, Cagra.7720s0001, Cagra.0612s0080, Cagra.0096s0040, Cagra.0053s0032, Cagra.1884s0010, Cagra.4909s0038, Cagra.12206s0002, Cagra.1626s0020, Cagra.0456s0004, Cagra.1043s0040, Cagra.4093s0006, Cagra.0897s0032, Cagra.1671s0254, Cagra.1757s0011, Cagra.3839s0003, Cagra.3434s0007, Cagra.1336s0014, Cagra.4348s0005, Cagra.15036s0048, Cagra.1981s0011, Cagra.1317s0082, Cagra.1255s0001,
Cagra.0690s0040, Cagra.2622s0021, Cagra.2129s0011, Cagra.19422s0001, Cagra.1891s0027, Cagra.0053s0014, Cagra.0891s0013, Cagra.2481s0011, Cagra.0026s0006, Cagra.0612s0022, Cagra.20869s0001, Cagra.5118s0007, Cagra.1695s0003, Cagra.4849s0006, Cagra.1632s0016, Cagra.6539s0003, Cagra.2197s0009, Cagra.1670s0024, Cagra.6942s0031, Cagra.3181s0006, Cagra.1671s0400, Cagra.0712s0020, Cagra.1517s0006, Cagra.0334s0021, Cagra.2641s0021,
Cagra.1216s0007, Cagra.1629s0054, Cagra.16459s0001, Cagra.2614s0001, Cagra.17175s0001, Cagra.0096s0047, Cagra.15036s0019, Cagra.3474s0021, Cagra.0542s0009, Cagra.0495s0052, Cagra.0686s0008, Cagra.8632s0015, Cagra.1597s0009, Cagra.0301s0005, Cagra.0448s0045, Cagra.10917s0001, Cagra.1981s0003, Cagra.0570s0037, Cagra.0629s0020, Cagra.1714s0008, Cagra.18336s0001, Cagra.22320s0001, Cagra.4395s0016, Cagra.1561s0013, Cagra.6594s0003,
Cagra.4440s0013, Cagra.2381s0021, Cagra.1655s0040
